MapMan bin: Cell wall organisation > lignin > monolignol biosynthesis > caffeic acid O-methyltransferase (COMT)
Species: Glycine max
Database: MapMan bin assignment (MapMan store resource 533)
Identifier: 21.6.1.7
Parent bin: Cell wall organisation > lignin > monolignol biosynthesis

Genes assigned to this bin (4):
LOC100777636 IMT1 LOC100806525 LOC100780100
